Organism: Gordonia mangrovi. Proteins placed by automatic annotation (unreviewed entries).

Member: aconitate hydratase (EC 4.2.1.3); 2-methylisocitrate dehydratase (EC 4.2.1.99). Genes: acnA (GIY30_12640, A0A6L7GQK4)
  citrate = D-threo-isocitrate [RHEA:10336]
  (2S,3R)-3-hydroxybutane-1,2,3-tricarboxylate = 2-methyl-cis-aconitate + H2O [RHEA:17941]
Member: 2-methylisocitrate dehydratase (EC 4.2.1.99). Genes: leuC (GIY30_06145, A0A6L7GQJ5), leuC (GIY30_21165, A0A6L7GXN5)
  (2S,3R)-3-hydroxybutane-1,2,3-tricarboxylate = 2-methyl-cis-aconitate + H2O [RHEA:17941]

Pathway: propanoate degradation (organic acid metabolism) in Gordonia mangrovi.
